Terpenoid backbone biosynthesis - Paenibacillus rhizovicinus
KEGG pathway prz00900
Organism: Paenibacillus rhizovicinus (Prokaryotes > Bacteria > Bacilli > Paenibacillus)
Projected from a reference pathway through KEGG orthologs, so not all of it need apply to this organism.
Class: Metabolism > Metabolism of terpenoids and polyketides

Terpenoids, also known as isoprenoids, are a large class of natural products consisting of isoprene (C5) units. There are two biosynthetic pathways, the mevalonate pathway and the non-mevalonate pathway or the MEP/DOXP pathway, for the terpenoid building blocks: isopentenyl diphosphate (IPP) and dimethylallyl diphosphate (DMAPP). The action of prenyltransferases then generates higher-order building blocks: geranyl diphosphate (GPP), farsenyl diphosphate (FPP), and geranylgeranyl diphosphate (GGPP), which are the precursors of monoterpenoids (C10), sesquiterpenoids (C15), and diterpenoids (C20), respectively. Condensation of these building blocks gives rise to the precursors of sterols (C30) and carotenoids (C40). The MEP/DOXP pathway is absent in higher animals and fungi, but in green plants the MEP/DOXP and mevalonate pathways co-exist in separate cellular compartments. The MEP/DOXP pathway, operating in the plastids, is responsible for the formation of essential oil monoterpenes and linalyl acetate, some sesquiterpenes, diterpenes, and carotenoids and phytol. The mevalonate pathway, operating in the cytosol, gives rise to triterpenes, sterols, and most sesquiterpenes.

## C5 isoprenoid biosynthesis, non-mevalonate pathway (module M00096, complete in this genome)
1) D-Glyceraldehyde 3-phosphate + Pyruvate <=> 1-Deoxy-D-xylulose 5-phosphate. Pyruvate + D-Glyceraldehyde 3-phosphate <=> 1-Deoxy-D-xylulose 5-phosphate + CO2 (R05636, EC 2.2.1.7). Catalysed by 1-deoxy-D-xylulose-5-phosphate synthase: GZH47_05060.
2) 1-Deoxy-D-xylulose 5-phosphate => 2-C-Methyl-D-erythritol 4-phosphate. 2-C-Methyl-D-erythritol 4-phosphate + NADP+ <=> 1-Deoxy-D-xylulose 5-phosphate + NADPH + H+ (R05688, EC 1.1.1.267). Catalysed by 1-deoxy-D-xylulose-5-phosphate reductoisomerase: GZH47_03740.
3) 2-C-Methyl-D-erythritol 4-phosphate => 4-(Cytidine 5'-diphospho)-2-C-methyl-D-erythritol. 2-C-Methyl-D-erythritol 4-phosphate + CTP <=> 4-(Cytidine 5'-diphospho)-2-C-methyl-D-erythritol + Diphosphate (R05633, EC 2.7.7.60). Catalysed by 2-C-methyl-D-erythritol 4-phosphate cytidylyltransferase: ispD (GZH47_18740).
4) 4-(Cytidine 5'-diphospho)-2-C-methyl-D-erythritol => 2-Phospho-4-(cytidine 5'-diphospho)-2-C-methyl-D-erythritol. 4-(Cytidine 5'-diphospho)-2-C-methyl-D-erythritol + ATP <=> 2-Phospho-4-(cytidine 5'-diphospho)-2-C-methyl-D-erythritol + ADP (R05634, EC 2.7.1.148). Catalysed by 4-diphosphocytidyl-2-C-methyl-D-erythritol kinase: GZH47_16030.
5) 2-Phospho-4-(cytidine 5'-diphospho)-2-C-methyl-D-erythritol => 2-C-Methyl-D-erythritol 2,4-cyclodiphosphate. 2-Phospho-4-(cytidine 5'-diphospho)-2-C-methyl-D-erythritol <=> 2-C-Methyl-D-erythritol 2,4-cyclodiphosphate + CMP (R05637, EC 4.6.1.12). Catalysed by 2-C-methyl-D-erythritol 2,4-cyclodiphosphate synthase: GZH47_18745.
6) 2-C-Methyl-D-erythritol 2,4-cyclodiphosphate => 1-Hydroxy-2-methyl-2-butenyl 4-diphosphate. 2-C-Methyl-D-erythritol 2,4-cyclodiphosphate + 2 Reduced ferredoxin <=> 1-Hydroxy-2-methyl-2-butenyl 4-diphosphate + H2O + 2 Oxidized ferredoxin (R08689, EC 1.17.7.1). Catalysed by (E)-4-hydroxy-3-methylbut-2-enyl-diphosphate synthase: ispG (GZH47_27340). Alternatively: 1-Hydroxy-2-methyl-2-butenyl 4-diphosphate + H2O + Oxidized flavodoxin <=> 2-C-Methyl-D-erythritol 2,4-cyclodiphosphate + Reduced flavodoxin (R10859, EC 1.17.7.3). Catalysed by (E)-4-hydroxy-3-methylbut-2-enyl-diphosphate synthase: ispG.
7) 1-Hydroxy-2-methyl-2-butenyl 4-diphosphate => Isopentenyl diphosphate. 1-Hydroxy-2-methyl-2-butenyl 4-diphosphate + 2 Reduced ferredoxin + 2 H+ <=> Isopentenyl diphosphate + 2 Oxidized ferredoxin + H2O (R05884, EC 1.17.7.4). Catalysed by 4-hydroxy-3-methylbut-2-en-1-yl diphosphate reductase: GZH47_07355.
8) Isopentenyl diphosphate <=> Dimethylallyl diphosphate (R01123, EC 5.3.3.2). Catalysed by isopentenyl-diphosphate Delta-isomerase: GZH47_06950.

## C10-C20 isoprenoid biosynthesis, bacteria (module M00364, complete in this genome)
1) Dimethylallyl diphosphate + Isopentenyl diphosphate => Geranyl diphosphate. Dimethylallyl diphosphate + Isopentenyl diphosphate <=> Diphosphate + Geranyl diphosphate (R01658, EC 2.5.1.1). Catalysed by geranylgeranyl diphosphate synthase, type II: GZH47_05065.
2) Geranyl diphosphate + Isopentenyl diphosphate => trans,trans-Farnesyl diphosphate. Geranyl diphosphate + Isopentenyl diphosphate <=> Diphosphate + trans,trans-Farnesyl diphosphate (R02003, EC 2.5.1.10). Catalysed by geranylgeranyl diphosphate synthase, type II: GZH47_05065.
3) trans,trans-Farnesyl diphosphate + Isopentenyl diphosphate => Geranylgeranyl diphosphate. trans,trans-Farnesyl diphosphate + Isopentenyl diphosphate <=> Diphosphate + Geranylgeranyl diphosphate (R02061, EC 2.5.1.29). Catalysed by geranylgeranyl diphosphate synthase, type II: GZH47_05065.

## Further reactions
Acetyl-CoA <=> Acetoacetyl-CoA. 2 Acetyl-CoA <=> CoA + Acetoacetyl-CoA (R00238, EC 2.3.1.9). Catalysed by acetyl-CoA C-acetyltransferase: GZH47_10880.
trans-Anhydromevalonate 5-phosphate => Isopentenyl phosphate. trans-Anhydromevalonate 5-phosphate <=> Isopentenyl phosphate + CO2 (R12895, EC 4.1.1.126). Catalysed by flavin prenyltransferase: GZH47_04570.
1-Hydroxy-2-methyl-2-butenyl 4-diphosphate => Dimethylallyl diphosphate. Dimethylallyl diphosphate + 2 Oxidized ferredoxin + H2O <=> 1-Hydroxy-2-methyl-2-butenyl 4-diphosphate + 2 Reduced ferredoxin + 2 H+ (R08210, EC 1.17.7.4). Catalysed by 4-hydroxy-3-methylbut-2-en-1-yl diphosphate reductase: GZH47_07355.
trans,trans-Farnesyl diphosphate => di-trans,poly-cis-Undecaprenyl diphosphate. trans,trans-Farnesyl diphosphate + 8 Isopentenyl diphosphate <=> di-trans,poly-cis-Undecaprenyl diphosphate + 8 Diphosphate (R06447, EC 2.5.1.31). Catalysed by undecaprenyl diphosphate synthase: GZH47_03750.
trans,trans-Farnesyl diphosphate => all-trans-Heptaprenyl diphosphate. trans,trans-Farnesyl diphosphate + 4 Isopentenyl diphosphate <=> all-trans-Heptaprenyl diphosphate + 4 Diphosphate (R09247, EC 2.5.1.30). Catalysed by heptaprenyl diphosphate synthase component 1: GZH47_04585; heptaprenyl diphosphate synthase component 2: GZH47_04560.

## Modules complete in this genome
C10-C20 isoprenoid biosynthesis, bacteria (M00364)
C5 isoprenoid biosynthesis, non-mevalonate pathway (M00096)
